Protoporphyrin-IX biosynthesis in Candidatus Hamiltonella defensa 5AT (Acyrthosiphon pisum)

Class: Porphyrin-containing compound metabolism. Proteins placed by automatic annotation (unreviewed entries).

Sub-pathway: coproporphyrinogen-III from 5-aminolevulinate
Step 1 of 4: porphobilinogen synthase (EC 4.2.1.24). Genes: hemB (HDEF_2111, C4K7Y3)
  2 5-aminolevulinate = porphobilinogen + 2 H2O + H(+) [RHEA:24064]
Step 3 of 4: uroporphyrinogen-III synthase (EC 4.2.1.75). Genes: hemD (HDEF_0704, C4K4E4)
  hydroxymethylbilane = uroporphyrinogen III + H2O [RHEA:18965]

Sub-pathway: protoporphyrinogen-IX from coproporphyrinogen-III (O2 route)
Step 1 of 1: coproporphyrinogen oxidase (EC 1.3.3.3). Genes: hemF (HDEF_1258, C4K5R9)
  coproporphyrinogen III + O2 + 2 H(+) = protoporphyrinogen IX + 2 CO2 + 2 H2O [RHEA:18257]

Sub-pathway: protoporphyrin-IX from protoporphyrinogen-IX
Step 1 of 1: protoporphyrinogen IX dehydrogenase (quinone) (EC 1.3.5.3). Genes: hemG (HDEF_1765, C4K718)
  protoporphyrinogen IX + 3 a ubiquinone = protoporphyrin IX + 3 a ubiquinol [RHEA:63936]
  protoporphyrinogen IX + 3 a quinone = protoporphyrin IX + 3 a quinol [RHEA:65032]
  protoporphyrinogen IX + 3 a menaquinone = protoporphyrin IX + 3 a menaquinol [RHEA:27409]
